Organism: Chitinophaga lutea. Proteins placed by automatic annotation (unreviewed entries).

Member: acyl phosphate:glycerol-3-phosphate acyltransferase (EC 2.3.1.275). Genes: plsY (EGT74_01740, A0A3N4QKL4)
  an acyl phosphate + sn-glycerol 3-phosphate = a 1-acyl-sn-glycero-3-phosphate + phosphate [RHEA:34075]
Member: phosphate acyltransferase (EC 2.3.1.274). Genes: plsX (EGT74_19260, A0A3N4PZM2)
  a fatty acyl-[ACP] + phosphate = an acyl phosphate + holo-[ACP] [RHEA:42292]

Pathway: phospholipid metabolism (lipid metabolism) in Chitinophaga lutea.
